L-serine biosynthesis in Pedobacter duraquae

Class: Amino-acid biosynthesis. Proteins placed by automatic annotation (unreviewed entries).

Sub-pathway: L-serine from 3-phospho-D-glycerate
Step 2 of 3: phosphoserine transaminase (EC 2.6.1.52). Genes: serC (CLV32_1225, A0A4R6IR88), serC (CLV32_0445, A0A4V3C415)
  O-phospho-L-serine + 2-oxoglutarate = 3-phosphooxypyruvate + L-glutamate [RHEA:14329]
  4-(phosphooxy)-L-threonine + 2-oxoglutarate = (R)-3-hydroxy-2-oxo-4-phosphooxybutanoate + L-glutamate [RHEA:16573]
